GMP biosynthesis in Roseimaritima ulvae

Class: Purine metabolism. Proteins placed by automatic annotation (unreviewed entries).

Sub-pathway: GMP from XMP (L-Gln route)
Step 1 of 1: GMP synthase (glutamine-hydrolyzing) (EC 6.3.5.2). Genes: guaA (UC8_19610, A0A5B9QLR4)
  XMP + L-glutamine + ATP + H2O = GMP + L-glutamate + AMP + diphosphate + 2 H(+) [RHEA:11680]
